Organism: Timema poppense. Proteins placed by automatic annotation (unreviewed entries).

Member: cytochrome-c oxidase (EC 7.1.1.9). Genes: CO1 (H9CIW2), COI (Q94Q17)
  4 Fe(II)-[cytochrome c] + O2 + 8 H(+)(in) = 4 Fe(III)-[cytochrome c] + 2 H2O + 4 H(+)(out) [RHEA:11436]

Pathway: oxidative phosphorylation (energy metabolism) in Timema poppense.
